# ABC transporters - Cronobacter universalis
KEGG pathway cui02010
Organism: Cronobacter universalis (Prokaryotes > Bacteria > Enterobacteria > Cronobacter)
Derived from the reference map by orthology, which does not show that the pathway is active here.
Only part of this genome's gene assignments is listed here.
Class: Environmental Information Processing > Membrane transport

The ATP-binding cassette (ABC) transporters form one of the largest known protein families, and are widespread in bacteria, archaea, and eukaryotes. They couple ATP hydrolysis to active transport of a wide variety of substrates such as ions, sugars, lipids, sterols, peptides, proteins, and drugs. The structure of a prokaryotic ABC transporter usually consists of three components; typically two integral membrane proteins each having six transmembrane segments, two peripheral proteins that bind and hydrolyze ATP, and a periplasmic (or lipoprotein) substrate-binding protein. Many of the genes for the three components form operons as in fact observed in many bacterial and archaeal genomes. On the other hand, in a typical eukaryotic ABC transporter, the membrane spanning protein and the ATP-binding protein are fused, forming a multi-domain protein with the membrane-spanning domain (MSD) and the nucleotide-binding domain (NBD).

Interactions and regulation (reference wiring, genes placed by orthology)
  Key: -> activation, -| inhibition, => induced expression, =| repressed expression, --- binding, -+- dissociation, ..> indirect effect, -/- lost interaction, ... state change.
  Sulfate/Thiosulfate is linked to the complex of AFK65_14225 [cysA] + cysW + AFK65_14235 [cysU] + AFK65_14240 [cysP] (relation type not given)
  Orthophosphate is linked to the complex of pstA + pstC (relation type not given)
  Nitrate/Nitrite/Cyanate is linked to the complex of AFK65_11370 [nrtC] + AFK65_11375 [nrtB] + AFK65_11380 [nrtA] (relation type not given)
  L-Glutamine is linked to the complex of glnQ + glnP + glnH (relation type not given)
  L-Histidine is linked to AFK65_13820 [hisJ] (relation type not given)
  Taurine is linked to the complex of tauB + AFK65_04670 [tauC] + tauA (relation type not given)
  Alkanesulfonate is linked to the complex of ssuB/AFK65_09895 [ssuB] + ssuC/AFK65_09890 [ssuC] + AFK65_07135 [ssuA]/AFK65_09905 [ssuA] (relation type not given)
  L-Arginine is linked to the complex of AFK65_06805 [artQ] + artM (relation type not given)
  L-Glutamate/L-Aspartate is linked to the complex of artP + AFK65_05830 [gltK] (relation type not given)
  Spermidine/Putrescine is linked to the complex of potA + potB + potC + potD (relation type not given)
  Thiamine is linked to the complex of thiQ + thiP (relation type not given)
  Molybdate is linked to the complex of modC + modB (relation type not given)
  L-Cystine is linked to AFK65_12345 [tcyA] (relation type not given)
  Lipoprotein is linked to lolD (relation type not given)
  Putrescine is linked to potG (relation type not given)
  Lipopolysaccharide is linked to AFK65_02605 [lptG] (relation type not given)
  Maltose/Maltodextrin is linked to the complex of AFK65_02825 [malK] + malG + malF + malE (relation type not given)
  Betaine/Choline/L-Proline is linked to proX (relation type not given)
  Betaine/Choline/L-Proline is linked to AFK65_13160 [opuC] (relation type not given)
  Galactose oligosaccharide/Cyclomaltodextrin/Maltodextrin is linked to AFK65_02825 [malK] (relation type not given)
  L-Valine/L-Leucine/L-Isoleucine is linked to the complex of livF + livG + livM (relation type not given)
  Mannitol/D-Sorbitol is linked to AFK65_02825 [malK] (relation type not given)
  D-Methionine is linked to AFK65_04510 [metQ]/AFK65_05190 [metQ] (relation type not given)
  Urea is linked to AFK65_10295 [urtE] (relation type not given)
  Pectate/D-Galacturonate is linked to AFK65_15815 [togA] (relation type not given)
  Oligopeptide is linked to the complex of AFK65_11195 [oppF] + oppD + oppB + AFK65_11215 [oppA] (relation type not given)
  Dipeptide/Heme/5-Aminolevulinate is linked to the complex of dppF + dppD + AFK65_18895 [dppA] (relation type not given)
  alpha,alpha-Trehalose/Maltose is linked to the complex of AFK65_02825 [malK] + AFK65_05690 [thuG] + AFK65_05685 [thuF] + AFK65_05680 [thuE] (relation type not given)
  Glutathione is linked to AFK65_06590 [gsiA] (relation type not given)
  Phospholipid is linked to the complex of AFK65_02055 [mlaF] + AFK65_02075 [mlaB] (relation type not given)
  Vitamin B12 is linked to AFK65_08450 [btuD] (relation type not given)
  Coelichelin/Fe-enterobactin is linked to the complex of AFK65_14385 [fepC] + AFK65_14380 [fepG] (relation type not given)
  Fe(III)hydroxamate is linked to the complex of AFK65_03865 [fhuD] + AFK65_03870 [fhuB] (relation type not given)
  Zinc cation is linked to the complex of znuC + znuB + znuA (relation type not given)
  L-Arabinose is linked to the complex of araG + araH + AFK65_12215 [araF] (relation type not given)
  Methyl beta-D-galactoside is linked to mglC (relation type not given)
  D-Xylose is linked to xylF (relation type not given)
  AI-2/D-Ribose/D-Xylose is linked to rbsC (relation type not given)
  D-Galactofuranose is linked to AFK65_16945 [ytfT] (relation type not given)
  sn-Glycerol 3-phosphate is linked to ugpC (relation type not given)

Genes
  livG (AFK65_18560): branched-chain amino acid transport system ATP-binding protein [K01995]
  livF (AFK65_18555): branched-chain amino acid transport system ATP-binding protein [K01996]
  livM (AFK65_18565): branched-chain amino acid transport system permease protein [K01998]
  proX (AFK65_15215): glycine betaine/proline transport system substrate-binding protein [K02002]
  modC (AFK65_06280): molybdate transport system ATP-binding protein [K02017; EC 7.3.2.5]
  modB (AFK65_06275): molybdate transport system permease protein [K02018]
  pstC (AFK65_19880): phosphate transport system permease protein [K02037]
  pstA (AFK65_19885): phosphate transport system permease protein [K02038]
  AFK65_14225: sulfate/thiosulfate transporter subunit [K02045; EC 7.3.2.3]
  AFK65_14235: sulfate/thiosulfate transporter subunit [K02046]
  cysW (AFK65_14230): sulfate/thiosulfate transporter permease subunit [K02047]
  AFK65_14240: thiosulfate transporter subunit [K02048]
  thiQ (AFK65_03480): thiamine transport system ATP-binding protein [K02062; EC 7.6.2.15]
  thiP (AFK65_03485): thiamine transport system permease protein [K02063]
  AFK65_02055: ABC transporter ATP-binding protein [K02065]
  AFK65_04510: methionine ABC transporter substrate-binding protein [K02073]
  AFK65_05190: metal ABC transporter substrate-binding protein [K02073]
  AFK65_12345: L-cystine transport system substrate-binding protein [K02424]
  AFK65_06880: macrolide transporter [K05685; EC 7.6.2.-]
  ugpC (AFK65_18525): sn-glycerol 3-phosphate transport system ATP-binding protein [K05816; EC 7.6.2.10]
  AFK65_13160: osmoprotectant uptake system substrate-binding protein [K05845]
  AFK65_08450: vitamin B12-transporter ATPase [K06074; EC 7.6.2.8]
  AFK65_02075: phospholipid ABC transporter substrate-binding protein [K07122]
  lolD (AFK65_07840): lipoprotein-releasing system ATP-binding protein [K09810; EC 7.6.2.-]
  ftsX (AFK65_18610): cell division transport system permease protein [K09811]
  znuA (AFK65_11965): zinc transport system substrate-binding protein [K09815]
  znuB (AFK65_11975): zinc transport system permease protein [K09816]
  znuC (AFK65_11970): zinc transport system ATP-binding protein [K09817; EC 7.2.2.20]
  artM (AFK65_06800): arginine transport system permease protein [K09998]
  AFK65_06805: arginine transporter permease subunit ArtQ [K09999]
  AFK65_05830: amino acid ABC transporter permease [K10002]
  artP (AFK65_05825): glutamate/aspartate transport system ATP-binding protein [K10004; EC 7.4.2.1]
  AFK65_13820: histidine ABC transporter substrate-binding protein HisJ [K10014]
  glnH (AFK65_06500): glutamine transport system substrate-binding protein [K10036]
  glnP (AFK65_06495): glutamine transport system permease protein [K10037]
  glnQ (AFK65_06490): glutamine transport system ATP-binding protein [K10038; EC 7.4.2.1]
  malE (AFK65_17660): maltose/maltodextrin transport system substrate-binding protein [K10108]
  malF (AFK65_17665): maltose/maltodextrin transport system permease protein [K10109]
  malG (AFK65_17670): maltose/maltodextrin transport system permease protein [K10110]
  AFK65_02825: sugar ABC transporter ATP-binding protein [K10111; EC 7.5.2.-]
  AFK65_15815: sugar ABC transporter ATP-binding protein [K10195]
  AFK65_05680: trehalose/maltose transport system substrate-binding protein [K10236]
  AFK65_05685: trehalose/maltose transport system permease protein [K10237]
  AFK65_05690: trehalose/maltose transport system permease protein [K10238]
  rbsC (AFK65_19750): ribose transport system permease protein [K10440]
  AFK65_12215: sugar ABC transporter substrate-binding protein [K10537]
  araH (AFK65_12205): L-arabinose transport system permease protein [K10538]
  araG (AFK65_12210): L-arabinose transport system ATP-binding protein [K10539; EC 7.5.2.12]
  mglC (AFK65_13245): methyl-galactoside transport system permease protein [K10541]
  xylF (AFK65_19045): D-xylose transport system substrate-binding protein [K10543]
  AFK65_11195: peptide ABC transporter ATP-binding protein [K10823]
  tauB (AFK65_04665): taurine transporter ATP-binding subunit [K10831; EC 7.6.2.7]
  potD (AFK65_07860): spermidine/putrescine transport system substrate-binding protein [K11069]
  potC (AFK65_07865): spermidine/putrescine transport system permease protein [K11070]
  potB (AFK65_07870): spermidine/putrescine transport system permease protein [K11071]
  potA (AFK65_07875): spermidine/putrescine transport system ATP-binding protein [K11072; EC 7.6.2.11]
  potG (AFK65_06750): putrescine transport system ATP-binding protein [K11076; EC 7.6.2.16]
  AFK65_02605: lipopolysaccharide ABC transporter permease [K11720]
  AFK65_10295: urea ABC transporter ATP-binding protein [K11963]
  AFK65_18895: peptide ABC transporter substrate-binding protein [K12368]
  dppD (AFK65_18880): dipeptide transport system ATP-binding protein [K12371]
  dppF (AFK65_18875): dipeptide transport system ATP-binding protein [K12372]
  AFK65_15120: ATP-binding protein [K12541]
  AFK65_06590: glutathione ABC transporter ATP-binding protein [K13892]
  AFK65_13385: microcin ABC transporter permease [K13895]
  tauA (AFK65_04660): taurine ABC transporter substrate-binding protein [K15551]
  AFK65_04670: taurine transporter subunit [K15552]
  AFK65_07135: alkanesulfonate transporter substrate-binding subunit [K15553]
  AFK65_09905: sulfonate ABC transporter substrate-binding protein [K15553]
  ssuC (AFK65_07125): alkanesulfonate transporter permease subunit [K15554]
  AFK65_09890: ABC transporter permease [K15554]
  ssuB (AFK65_07120): aliphatic sulfonate ABC transporter ATP-binding protein [K15555; EC 7.6.2.14]
  AFK65_09895: sulfonate ABC transporter ATP-binding protein [K15555; EC 7.6.2.14]
  AFK65_11380: nitrate/bicarbonate ABC transporter substrate-binding protein [K15576]
  AFK65_11375: nitrate ABC transporter permease [K15577]
  AFK65_11370: nitrate ABC transporter ATP-binding protein [K15578; EC 7.3.2.4]
  AFK65_11215: peptide ABC transporter substrate-binding protein [K15580]
  oppB (AFK65_11210): oligopeptide transport system permease protein [K15581]
  oppD (AFK65_11200): oligopeptide transport system ATP-binding protein [K15583]
  AFK65_05110: multidrug ABC transporter ATP-binding protein [K18889]
  AFK65_10960: peptide ABC transporter ATP-binding protein [K19229]
  AFK65_19230: sulfate transporter subunit [K23163]
  AFK65_14380: iron-enterobactin transporter permease [K23187]
  AFK65_14385: iron-enterobactin transporter ATP-binding protein [K23188; EC 7.2.2.17, 7.2.2.-]
  AFK65_03865: iron-hydroxamate transporter substrate-binding subunit [K23227]
  AFK65_03870: iron-hydroxamate transporter permease subunit [K23228]
  AFK65_16945: sugar ABC transporter permease [K23509]
